A KEGG organism pathway
Organism: Paenibacillus durus (Prokaryotes > Bacteria > Bacilli > Paenibacillus)
Derived from the reference map by orthology, which does not show that the pathway is active here.

[Reaction sequence 1 (genes listed for only part of it)]
Step 1: CO2 + D-Ribulose 1,5-bisphosphate => 3-Phospho-D-glycerate. Reaction R00024. No gene is listed for this step.
Step 2: 3-Phospho-D-glycerate => 3-Phospho-D-glyceroyl phosphate. ATP + 3-Phospho-D-glycerate <=> ADP + 3-Phospho-D-glyceroyl phosphate (R01512, EC 2.7.2.3). Catalysed by phosphoglycerate kinase: pgk (PDUR_00925).
Step 3: 3-Phospho-D-glyceroyl phosphate => D-Glyceraldehyde 3-phosphate. D-Glyceraldehyde 3-phosphate + Orthophosphate + NAD+ <=> 3-Phospho-D-glyceroyl phosphate + NADH + H+ (R01061, EC 1.2.1.12). Catalysed by glyceraldehyde 3-phosphate dehydrogenase (phosphorylating): PDUR_00920.
Step 4: D-Glyceraldehyde 3-phosphate <=> Glycerone phosphate (R01015, EC 5.3.1.1). Catalysed by triosephosphate isomerase (TIM): tpiA (PDUR_00930).
Step 5: D-Glyceraldehyde 3-phosphate + Glycerone phosphate => D-Fructose 1,6-bisphosphate. D-Fructose 1,6-bisphosphate <=> Glycerone phosphate + D-Glyceraldehyde 3-phosphate (R01068, EC 4.1.2.13). Catalysed by fructose-bisphosphate aldolase, class II: PDUR_00610.
Step 6: D-Fructose 1,6-bisphosphate => D-Fructose 6-phosphate. D-Fructose 1,6-bisphosphate + H2O <=> D-Fructose 6-phosphate + Orthophosphate (R00762, EC 3.1.3.11). Catalysed by fructose-1,6-bisphosphatase II: glpX (PDUR_06530).
Step 7: D-Fructose 6-phosphate + D-Glyceraldehyde 3-phosphate <=> D-Erythrose 4-phosphate + D-Xylulose 5-phosphate (R01067, EC 2.2.1.1). Catalysed by transketolase: PDUR_07325.
Step 8: D-Erythrose 4-phosphate + Glycerone phosphate => Sedoheptulose 1,7-bisphosphate. Sedoheptulose 1,7-bisphosphate <=> Glycerone phosphate + D-Erythrose 4-phosphate (R01829, EC 4.1.2.13). Catalysed by fructose-bisphosphate aldolase, class II: PDUR_00610.
Step 9: From the product of step 7: D-Erythrose 4-phosphate + D-Fructose 6-phosphate => Sedoheptulose 7-phosphate + D-Glyceraldehyde 3-phosphate. Sedoheptulose 7-phosphate + D-Glyceraldehyde 3-phosphate <=> D-Erythrose 4-phosphate + D-Fructose 6-phosphate (R08575, EC 2.2.1.2). Catalysed by transaldolase: PDUR_12945.
Step 10: From the product of step 8: Sedoheptulose 1,7-bisphosphate => Sedoheptulose 7-phosphate. Reaction R01845. No gene is listed for this step.
Step 11: Sedoheptulose 7-phosphate + D-Glyceraldehyde 3-phosphate <=> D-Ribose 5-phosphate + D-Xylulose 5-phosphate (R01641, EC 2.2.1.1). Catalysed by transketolase: PDUR_07325.
Step 12: D-Ribose 5-phosphate <=> D-Ribulose 5-phosphate (R01056, EC 5.3.1.6). Catalysed by ribose 5-phosphate isomerase A: PDUR_12965, PDUR_16885; ribose 5-phosphate isomerase B: PDUR_06935.
Step 13: From the product of step 11: D-Xylulose 5-phosphate => D-Ribulose 5-phosphate. D-Ribulose 5-phosphate <=> D-Xylulose 5-phosphate (R01529, EC 5.1.3.1). Catalysed by ribulose-phosphate 3-epimerase: PDUR_12790.
Step 14: D-Ribulose 5-phosphate => D-Ribulose 1,5-bisphosphate. Reaction R01523. No gene is listed for this step.

[Reaction sequence 2 (genes listed for only part of it)]
Step 1: Phosphoenolpyruvate => Oxaloacetate. Orthophosphate + Oxaloacetate <=> H2O + Phosphoenolpyruvate + CO2 (R00345, EC 4.1.1.31). Catalysed by phosphoenolpyruvate carboxylase: PDUR_24035.
Step 2: Oxaloacetate => (S)-Malate. Reaction R00343. No gene is listed for this step.
Step 3: (S)-Malate <=> Pyruvate + CO2. Reaction R00216. No gene is listed for this step.
Step 4: Pyruvate => Phosphoenolpyruvate. ATP + Pyruvate + Orthophosphate <=> AMP + Phosphoenolpyruvate + Diphosphate (R00206, EC 2.7.9.1). Catalysed by pyruvate, orthophosphate dikinase: PDUR_06555.

The pathway described above: Carbon fixation in photosynthetic organisms - Paenibacillus durus
KEGG pathway pdu00710
Class: Metabolism > Energy metabolism
